Peptidoglycan biosynthesis - Pediococcus acidilactici
KEGG pathway paci00550
Organism: Pediococcus acidilactici (Prokaryotes > Bacteria > Bacilli > Pediococcus)
Derived from the reference map by orthology, which does not show that the pathway is active here.
Class: Metabolism > Glycan biosynthesis and metabolism

[Reactions]
  UDP-N-acetyl-alpha-D-glucosamine => UDP-N-acetyl-3-(1-carboxyvinyl)-D-glucosamine. Phosphoenolpyruvate + UDP-N-acetyl-alpha-D-glucosamine <=> UDP-N-acetyl-3-(1-carboxyvinyl)-D-glucosamine + Orthophosphate (R00660, EC 2.5.1.7). Catalysed by UDP-N-acetylglucosamine 1-carboxyvinyltransferase: A4V11_05270.
  UDP-N-acetyl-3-(1-carboxyvinyl)-D-glucosamine => UDP-N-acetylmuramate. UDP-N-acetylmuramate + NAD+ <=> UDP-N-acetyl-3-(1-carboxyvinyl)-D-glucosamine + NADH + H+ (R03191, EC 1.3.1.98). Catalysed by UDP-N-acetylmuramate dehydrogenase: murB (A4V11_09160).
  UDP-N-acetylmuramate => UDP-N-acetylmuramoyl-L-alanine. ATP + UDP-N-acetylmuramate + L-Alanine <=> ADP + Orthophosphate + UDP-N-acetylmuramoyl-L-alanine (R03193, EC 6.3.2.8). Catalysed by UDP-N-acetylmuramate--alanine ligase: A4V11_00685.
  UDP-N-acetylmuramoyl-L-alanine => UDP-N-acetylmuramoyl-L-alanyl-D-glutamate. ATP + UDP-N-acetylmuramoyl-L-alanine + D-Glutamate <=> ADP + Orthophosphate + UDP-N-acetylmuramoyl-L-alanyl-D-glutamate (R02783, EC 6.3.2.9). Catalysed by UDP-N-acetylmuramoylalanine--D-glutamate ligase: murD (A4V11_02870).
  UDP-N-acetylmuramoyl-L-alanyl-gamma-D-glutamyl-L-lysine + D-Alanyl-D-alanine => UDPMurNAc(oyl-L-Ala-D-gamma-Glu-L-Lys-D-Ala-D-Ala). ATP + UDP-N-acetylmuramoyl-L-alanyl-gamma-D-glutamyl-L-lysine + D-Alanyl-D-alanine <=> ADP + Orthophosphate + UDPMurNAc(oyl-L-Ala-D-gamma-Glu-L-Lys-D-Ala-D-Ala) (R04573, EC 6.3.2.10). Catalysed by UDP-N-acetylmuramoyl-tripeptide--D-alanyl-D-alanine ligase: A4V11_05230.
  UDPMurNAc(oyl-L-Ala-D-gamma-Glu-L-Lys-D-Ala-D-Ala) + di-trans,poly-cis-Undecaprenyl phosphate => MurAc(oyl-L-Ala-D-gamma-Glu-L-Lys-D-Ala-D-Ala)-diphospho-undecaprenol. UDPMurNAc(oyl-L-Ala-D-gamma-Glu-L-Lys-D-Ala-D-Ala) + di-trans,poly-cis-Undecaprenyl phosphate <=> UMP + MurAc(oyl-L-Ala-D-gamma-Glu-L-Lys-D-Ala-D-Ala)-diphospho-undecaprenol (R05629, EC 2.7.8.13). Catalysed by phospho-N-acetylmuramoyl-pentapeptide-transferase: A4V11_02875.
  MurAc(oyl-L-Ala-D-gamma-Glu-L-Lys-D-Ala-D-Ala)-diphospho-undecaprenol => Undecaprenyl-diphospho-N-acetylmuramoyl-(N-acetylglucosamine)-L-alanyl-gamma-D-glutamyl-L-lysyl-D-alanyl-D-alanine. MurAc(oyl-L-Ala-D-gamma-Glu-L-Lys-D-Ala-D-Ala)-diphospho-undecaprenol + UDP-N-acetyl-alpha-D-glucosamine <=> Undecaprenyl-diphospho-N-acetylmuramoyl-(N-acetylglucosamine)-L-alanyl-gamma-D-glutamyl-L-lysyl-D-alanyl-D-alanine + UDP (R05662, EC 2.4.1.227). Catalysed by UDP-N-acetylglucosamine--N-acetylmuramyl-(pentapeptide) pyrophosphoryl-undecaprenol N-acetylglucosamine transferase: A4V11_02865.
  Undecaprenyl-diphospho-N-acetylmuramoyl-(N-acetylglucosamine)-L-alanyl-gamma-D-glutamyl-L-lysyl-D-alanyl-D-alanine => Undecaprenyl-diphospho-N-acetylmuramoyl-(N-acetylglucosamine)-L-alanyl-D-isoglutaminyl-L-lysyl-D-alanyl-D-alanine. ATP + Undecaprenyl-diphospho-N-acetylmuramoyl-(N-acetylglucosamine)-L-alanyl-gamma-D-glutamyl-L-lysyl-D-alanyl-D-alanine + Ammonia <=> ADP + Orthophosphate + Undecaprenyl-diphospho-N-acetylmuramoyl-(N-acetylglucosamine)-L-alanyl-D-isoglutaminyl-L-lysyl-D-alanyl-D-alanine (R05030, EC 6.3.5.13). Catalysed by lipid II isoglutaminyl synthase (glutamine-hydrolysing): A4V11_03610; lipid II isoglutaminyl synthase (glutamine-hydrolysing): A4V11_03605.
  UDP-N-acetylmuramoyl-L-alanyl-D-glutamate => UDP-N-acetylmuramoyl-L-alanyl-gamma-D-glutamyl-meso-2,6-diaminopimelate. ATP + UDP-N-acetylmuramoyl-L-alanyl-D-glutamate + meso-2,6-Diaminoheptanedioate <=> ADP + Orthophosphate + UDP-N-acetylmuramoyl-L-alanyl-gamma-D-glutamyl-meso-2,6-diaminopimelate (R02788, EC 6.3.2.13). Catalysed by UDP-N-acetylmuramoyl-L-alanyl-D-glutamate--2,6-diaminopimelate ligase: A4V11_10125.
  UDP-N-acetylmuramoyl-L-alanyl-gamma-D-glutamyl-meso-2,6-diaminopimelate + D-Alanyl-D-alanine => UDP-N-acetylmuramoyl-L-alanyl-D-glutamyl-6-carboxy-L-lysyl-D-alanyl-D-alanine. ATP + UDP-N-acetylmuramoyl-L-alanyl-gamma-D-glutamyl-meso-2,6-diaminopimelate + D-Alanyl-D-alanine <=> ADP + Orthophosphate + UDP-N-acetylmuramoyl-L-alanyl-D-glutamyl-6-carboxy-L-lysyl-D-alanyl-D-alanine (R04617, EC 6.3.2.10). Catalysed by UDP-N-acetylmuramoyl-tripeptide--D-alanyl-D-alanine ligase: A4V11_05230.
  UDP-N-acetylmuramoyl-L-alanyl-D-glutamyl-6-carboxy-L-lysyl-D-alanyl-D-alanine + di-trans,poly-cis-Undecaprenyl phosphate => Undecaprenyl-diphospho-N-acetylmuramoyl-L-alanyl-D-glutamyl-meso-2,6-diaminopimeloyl-D-alanyl-D-alanine. UDP-N-acetylmuramoyl-L-alanyl-D-glutamyl-6-carboxy-L-lysyl-D-alanyl-D-alanine + di-trans,poly-cis-Undecaprenyl phosphate <=> UMP + Undecaprenyl-diphospho-N-acetylmuramoyl-L-alanyl-D-glutamyl-meso-2,6-diaminopimeloyl-D-alanyl-D-alanine (R05630, EC 2.7.8.13). Catalysed by phospho-N-acetylmuramoyl-pentapeptide-transferase: A4V11_02875.
  Undecaprenyl-diphospho-N-acetylmuramoyl-L-alanyl-D-glutamyl-meso-2,6-diaminopimeloyl-D-alanyl-D-alanine => Undecaprenyl-diphospho-N-acetylmuramoyl-(N-acetylglucosamine)-L-alanyl-D-glutamyl-meso-2,6-diaminopimeloyl-D-alanyl-D-alanine. Undecaprenyl-diphospho-N-acetylmuramoyl-L-alanyl-D-glutamyl-meso-2,6-diaminopimeloyl-D-alanyl-D-alanine + UDP-N-acetyl-alpha-D-glucosamine <=> Undecaprenyl-diphospho-N-acetylmuramoyl-(N-acetylglucosamine)-L-alanyl-D-glutamyl-meso-2,6-diaminopimeloyl-D-alanyl-D-alanine + UDP (R05032, EC 2.4.1.227). Catalysed by UDP-N-acetylglucosamine--N-acetylmuramyl-(pentapeptide) pyrophosphoryl-undecaprenol N-acetylglucosamine transferase: A4V11_02865.
  UDP-N-acetyl-3-(1-carboxyvinyl)-D-glucosamine => UDP-N-acetylmuramate. UDP-N-acetylmuramate + NADP+ <=> UDP-N-acetyl-3-(1-carboxyvinyl)-D-glucosamine + NADPH + H+ (R03192, EC 1.3.1.98). Catalysed by UDP-N-acetylmuramate dehydrogenase: murB.
  D-Alanine <=> D-Alanyl-D-alanine. ATP + 2 D-Alanine <=> ADP + Orthophosphate + D-Alanyl-D-alanine (R01150, EC 6.3.2.4). Catalysed by D-alanine-D-alanine ligase: A4V11_03455.
  di-trans,poly-cis-Undecaprenol => di-trans,poly-cis-Undecaprenyl phosphate. ATP + di-trans,poly-cis-Undecaprenol <=> ADP + di-trans,poly-cis-Undecaprenyl phosphate (R05626, EC 2.7.1.66). Catalysed by undecaprenol kinase: A4V11_02340.
  trans,trans-Farnesyl diphosphate => di-trans,poly-cis-Undecaprenyl diphosphate. trans,trans-Farnesyl diphosphate + 8 Isopentenyl diphosphate <=> di-trans,poly-cis-Undecaprenyl diphosphate + 8 Diphosphate (R06447, EC 2.5.1.31). Catalysed by undecaprenyl diphosphate synthase: A4V11_01345.
  di-trans,poly-cis-Undecaprenyl diphosphate => di-trans,poly-cis-Undecaprenyl phosphate. di-trans,poly-cis-Undecaprenyl diphosphate + H2O <=> di-trans,poly-cis-Undecaprenyl phosphate + Orthophosphate (R05627, EC 3.6.1.27). Catalysed by undecaprenyl-diphosphatase: A4V11_10045.

[Other genes on the map]
  A4V11_01580: carboxypeptidase [K05366; EC 2.4.99.28, 3.4.16.4]
  A4V11_00615: penicillin-binding protein [K12555; EC 2.4.99.28, 3.4.16.4]
  A4V11_02880: penicillin-binding protein [K08724]
  A4V11_00890: penicillin-binding protein [K21465]
  A4V11_06035: D-alanyl-D-alanine carboxypeptidase [K07258; EC 3.4.16.4]
